# Pantothenate and CoA biosynthesis - Treponema pallidum subsp. pallidum Nichols
KEGG pathway tpa00770
Organism: Treponema pallidum subsp. pallidum Nichols (Prokaryotes > Bacteria > Spirochaetota > Treponema)
Derived from the reference map by orthology, which does not show that the pathway is active here.
Class: Metabolism > Metabolism of cofactors and vitamins

## Coenzyme A biosynthesis, pantothenate => CoA (module M00120, partly present)
1. Pantothenate => D-4'-Phosphopantothenate. ATP + Pantothenate <=> ADP + D-4'-Phosphopantothenate (R03018, EC 2.7.1.33). Catalysed by type III pantothenate kinase: TP_0431.
2. D-4'-Phosphopantothenate => (R)-4'-Phosphopantothenoyl-L-cysteine. Reaction R04230 or R04231. No gene is listed for this step.
3. (R)-4'-Phosphopantothenoyl-L-cysteine => Pantetheine 4'-phosphate. Reaction R03269. No gene is listed for this step.
4. Pantetheine 4'-phosphate <=> Dephospho-CoA. ATP + Pantetheine 4'-phosphate <=> Diphosphate + Dephospho-CoA (R03035, EC 2.7.7.3). Catalysed by pantetheine-phosphate adenylyltransferase: TP_0283.
5. Dephospho-CoA => CoA. ATP + Dephospho-CoA <=> ADP + CoA (R00130, EC 2.7.1.24). Catalysed by dephospho-CoA kinase: TP_0296.

## Further reactions
* CoA + Apo-[acyl-carrier protein] => Acyl-carrier protein + Adenosine 3',5'-bisphosphate. CoA + Apo-[acyl-carrier protein] <=> Adenosine 3',5'-bisphosphate + Acyl-carrier protein (R01625, EC 2.7.8.7). Catalysed by holo-[acyl-carrier protein] synthase: TP_0828.
* Pantetheine => Pantetheine 4'-phosphate. ATP + Pantetheine <=> ADP + Pantetheine 4'-phosphate (R02971, EC 2.7.1.33). Catalysed by type III pantothenate kinase: TP_0431.
* N-((R)-Pantothenoyl)-L-cysteine => (R)-4'-Phosphopantothenoyl-L-cysteine. ATP + N-((R)-Pantothenoyl)-L-cysteine <=> ADP + (R)-4'-Phosphopantothenoyl-L-cysteine (R04391, EC 2.7.1.33). Catalysed by type III pantothenate kinase: TP_0431.
